Organism: Pseudidiomarina tainanensis. Proteins placed by automatic annotation (unreviewed entries).

Member: UDP-N-acetylglucosamine--undecaprenyl-phosphate N-acetylglucosaminephosphotransferase (EC 2.7.8.33). Genes: wecA (SAMN04488070_1156, A0A1I6GSD4)
  di-trans,octa-cis-undecaprenyl phosphate + UDP-N-acetyl-alpha-D-glucosamine = N-acetyl-alpha-D-glucosaminyl-di-trans,octa-cis-undecaprenyl diphosphate + UMP [RHEA:28090]

Pathway: LPS O-antigen biosynthesis (bacterial outer membrane biogenesis) in Pseudidiomarina tainanensis.
